trans, trans-farnesyl diphosphate biosynthesis

Organism: Vitis vinifera
Source: GrapeCyc enzyme list, placed on PMN pathways by enzyme name (computationally predicted pathway/genome database)

Steps:
1. prenyl diphosphate <=> 3-methylbut-3-en-1-yl diphosphate (EC 5.3.3.2; IPPISOM-RXN)
   enzyme: isopentenyl-diphosphate Delta-isomerase, encoded by Vitvi09g01262, Vitvi09g04252, Vitvi14g02834, Vitvi11g00636, Vitvi05g01179, Vitvi04g01175, Vitvi14g00987
2. prenyl diphosphate + 3-methylbut-3-en-1-yl diphosphate => geranyl diphosphate + diphosphate (EC 2.5.1.1; GPPSYN-RXN)
   enzyme: geranyl diphosphate synthase, encoded by Vitvi17g00003, Vitvi19g00506, Vitvi19g00729, Vitvi15g00079, Vitvi05g00289
3. geranyl diphosphate + 3-methylbut-3-en-1-yl diphosphate => (2E,6E)-farnesyl diphosphate + diphosphate (EC 2.5.1.10; FPPSYN-RXN)
   enzyme: farnesyl diphosphate synthase, encoded by Vitvi19g00729, Vitvi05g00289
   follows step 1

Genes (12): Vitvi09g01262, Vitvi09g04252, Vitvi14g02834, Vitvi11g00636, Vitvi05g01179, Vitvi04g01175, Vitvi14g00987, Vitvi17g00003, Vitvi19g00506, Vitvi19g00729, Vitvi15g00079, Vitvi05g00289

Identifier: PWY-5123
Synonyms: FPP biosynthesis
Pathway class: All-Trans-Farnesyl-PP-Biosynthesis
Part of: superpathway of geranylgeranyldiphosphate biosynthesis I (via mevalonate); superpathway of geranylgeranyl diphosphate biosynthesis II (via MEP)
Linked pathways: prenyl diphosphate -> methylerythritol phosphate pathway I
Evidence in the reference record: experimental

Summary (from the reference record of this pathway):
General Information: Farnesyl pyrophosphate (FPP) is a crucial compound involved in the biosynthesis of a variety of terpenoids including sesquiterpenoids and sterols. Moreover, FPP is also used in posttranslational modifications of proteins (farnesylation) which is believed to act as a membrane attachment device. The biosynthesis of FPP is largely thought to occur in the cytosol where sesquiterpenoids and sterols are produced. This cytosolic FPP is synthesized from the condensation of DMAPP (dimethylallyl pyrophosphate) and two molecules of IPP (isopentenyl pyrophosphate) originating from the mevalonate pathway I [PMID 16179482, 11289612]. However, FPP is also found in other plant organelles (plastids and mitochondria [PMID 14630967, 16179482]) where IPP and DMAPP may also originate from the methylerythritol phosphate pathway I instead of the mevalonate pathway. The synthesis of FPP is the result of two head-to-tail condensation reactions: first GPP (geranyl pyrophosphate) is formed from the condensation of DMAPP and IPP; another IPP molecule is then added to form FPP.
